mRNA surveillance pathway - Purpureocillium takamizusanense
KEGG pathway ptkz03015
Organism: Purpureocillium takamizusanense (Eukaryotes > Fungi > Ascomycetes > Sordariomycetes)
Genes are placed on KEGG's reference pathway by orthology. The organism may not use every step.
Class: Genetic Information Processing > Translation

The mRNA surveillance pathway is a quality control mechanism that detects and degrades abnormal mRNAs. These pathways include nonsense-mediated mRNA decay (NMD), nonstop mRNA decay (NSD), and no-go decay (NGD). NMD is a mechanism that eliminates mRNAs containing premature translation-termination codons (PTCs). In vertebrates, PTCs trigger efficient NMD when located upstream of an exon junction complex (EJC). Upf3, together with Upf1 and Upf2, may signal the presence of the PTC to the 5'end of the transcript, resulting in decapping and rapid exonucleolytic digestion of the mRNA. In the NSD pathway, which targets mRNAs lacking termination codons, the ribosome is believed to translate through the 3' untranslated region and stall at the end of the poly(A) tail. NSD involves an eRF3-like protein, Ski7p, which is hypothesized to bind the empty A site of the ribosome and recruit the exosome to degrade the mRNA from the 3' end. NGD targets mRNAs with stalls in translation elongation for endonucleolytic cleavage in a process involving the Dom34 and Hbs1 proteins.

Interactions and regulation (reference wiring, genes placed by orthology)
- Key: -> activation, -| inhibition, => induced expression, =| repressed expression, --- binding, -+- dissociation, ..> indirect effect, -/- lost interaction, ... state change.
- cbc1 --- CBC2; NAM7
- CLP1 --- PCF11
- the complex of FIP1 + YSH1 + JDV02_004193 [CPSF2] + CFT1 + YTH1 --- the complex of PFS2 + JDV02_000273 [WDR82] + MPE1 + GLC7/pzh1 + SSU72
- MEX67_1 --- JDV02_005797 [NXT1_2]
- JDV02_001291 [SYMPK] --- the complex of JDV02_001257 [CSTF2] + RNA14
- JDV02_002210 [MSI] --- PAB1
- ERF1 --- the complex of NAM7 + NMD2 + JDV02_006358 [UPF3]
- the complex of NAM7 + NMD2 + JDV02_006358 [UPF3] --- SUP35
- SUP35 --- PAB1
- JDV02_004575 [HBS1] --- DOM34

Genes
- cbc1 (JDV02_005163): Nuclear cap-binding protein subunit 1 [K12882]
- CBC2 (JDV02_007450): nuclear cap binding complex subunit [K12883]
- JDV02_006358: uncharacterized protein [K14328]
- RBM8A (JDV02_008931): RNA-binding protein 8A [K12876]
- MNH1 (JDV02_005411): Protein mago nashi [K12877]
- FAL1 (JDV02_004794): RNA helicase [K13025; EC 5.6.2.7]
- JDV02_002761: uncharacterized protein [K14324]
- JDV02_001109: uncharacterized protein [K12881]
- YRA1 (JDV02_005999): RNA-binding RNA annealing protein [K12881]
- DBP5 (JDV02_006841): RNA helicase [K18655; EC 5.6.2.7]
- JDV02_005055: uncharacterized protein [K18723]
- MEX67_1 (JDV02_001486): nuclear mRNA export, poly(A)+RNA binding protein [K14284]
- JDV02_005797: uncharacterized protein [K14285]
- SUB2 (JDV02_010120): RNA helicase [K12812; EC 5.6.2.7]
- JDV02_001626: uncharacterized protein [K14294]
- ABD1 (JDV02_008514): mRNA (guanine-N(7))-methyltransferase [K00565; EC 2.1.1.56]
- JDV02_002215: uncharacterized protein [K14396]
- JDV02_001051: uncharacterized protein [K14397]
- PAP1 (JDV02_005861): Polynucleotide adenylyltransferase [K14376; EC 2.7.7.19]
- CLP1 (JDV02_003225): Polynucleotide 5'-hydroxyl-kinase [K14399; EC 2.7.1.78]
- PCF11 (JDV02_002590): mRNA 3' end processing factor [K14400]
- CFT1 (JDV02_010877): mRNA cleavage and polyadenylation factor subunit [K14401]
- JDV02_004193: uncharacterized protein [K14402]
- YSH1 (JDV02_006280): endoribonuclease ysh1 [K14403; EC 3.1.27.-]
- YTH1 (JDV02_009417): RNA-binding component of cleavage and polyadenylation factor [K14404]
- FIP1 (JDV02_006514): cleavage polyadenylation factor subunit fip1 [K14405]
- MPE1 (JDV02_002250): Protein mpe1 [K15541]
- PFS2 (JDV02_000723): pre-mRNA cleavage and polyadenylation factor (CPF) complex subunit [K15542]
- JDV02_000273: uncharacterized protein [K14962]
- GLC7 (JDV02_000796): Protein-serine/threonine phosphatase [K06269; EC 3.1.3.16]
- pzh1 (JDV02_009298): Protein-serine/threonine phosphatase [K06269; EC 3.1.3.16]
- SSU72 (JDV02_009394): Protein-serine/threonine phosphatase [K15544; EC 3.1.3.16]
- JDV02_001257: uncharacterized protein [K14407]
- RNA14 (JDV02_004032): mRNA 3'-end-processing protein rna14 [K14408]
- JDV02_001291: uncharacterized protein [K06100]
- JDV02_002210: uncharacterized protein [K14411]
- PAB1 (JDV02_008492): Protein phosphatase PP2A regulatory subunit B [K13126]
- ERF1 (JDV02_001031): translation termination factor eRF1 [K03265]
- SUP35 (JDV02_008565): translation termination factor GTPase eRF3 [K03267]
- NAM7 (JDV02_010844): ATP-dependent RNA helicase [K14326; EC 5.6.2.5, 5.6.2.3]
- NMD2 (JDV02_007992): mRNA decay protein [K14327]
- PPH1 (JDV02_007777): Protein-serine/threonine phosphatase [K04382; EC 3.1.3.16]
- TPD3 (JDV02_007517): protein phosphatase 2A structural subunit [K03456]
- CDC55 (JDV02_001831): protein phosphatase 2A regulatory subunit cdc55 [K04354]
- RTS1 (JDV02_005836): serine/threonine-protein phosphatase 2A 56 kDa regulatory subunit delta isoform [K11584]
- JDV02_004575: uncharacterized protein [K14416]
- DOM34 (JDV02_008755): Translation factor pelota [K06965]
